Organism: Macaca mulatta

Receptors in cell-cell communication lists:
- ACKR4: listed by ConnectomeDB2025; inferred from the human pair; PMID 23341447, 32480426
- CCR10: listed by ConnectomeDB2025; inferred from the human pair; PMID 10706668
- CCR9: listed by ConnectomeDB2025; inferred from the human pair; PMID 10229797, 10498628, 11159507

Ligand: CCL25